MapMan bin: External stimuli response > salinity > SOS (Salt Overly Sensitive) signalling pathway > SOS3-SOS2 signalling > calcium-dependent regulatory protein (SCaBP8/CBL10)
Species: Ceratophyllum demersum
Database: MapMan bin assignment (PLAZA 5.0)
Identifier: 26.6.1.1.3
Parent bin: External stimuli response > salinity > SOS (Salt Overly Sensitive) signalling pathway > SOS3-SOS2 signalling

Genes assigned to this bin (1):
- CDE05G2377
